1-deoxy-D-xylulose 5-phosphate biosynthesis in Sediminihabitans luteus

Class: Metabolic intermediate biosynthesis. Proteins placed by automatic annotation (unreviewed entries).

Sub-pathway: 1-deoxy-D-xylulose 5-phosphate from D-glyceraldehyde 3-phosphate and pyruvate
Step 1 of 1: 1-deoxy-D-xylulose-5-phosphate synthase (EC 2.2.1.7). Genes: dxs (CLV28_1590, A0A2M9CQJ4)
  D-glyceraldehyde 3-phosphate + pyruvate + H(+) = 1-deoxy-D-xylulose 5-phosphate + CO2 [RHEA:12605]
